Organism: Bilifractor porci. Proteins placed by automatic annotation (unreviewed entries).

Sub-pathway: iminoaspartate from L-aspartate (oxidase route)
Step 1 of 1: L-aspartate oxidase (EC 1.4.3.16). Genes: FYJ60_11810 (A0A7X2PA27)
  L-aspartate + O2 = iminosuccinate + H2O2 [RHEA:25876]

Sub-pathway: nicotinate D-ribonucleotide from nicotinate
Step 1 of 1: nicotinate phosphoribosyltransferase (EC 6.3.4.21). Genes: FYJ60_11730 (A0A7X2P9Z6)
  5-phospho-alpha-D-ribose 1-diphosphate + nicotinate + ATP + H2O = nicotinate beta-D-ribonucleotide + ADP + phosphate + diphosphate [RHEA:36163]

Sub-pathway: quinolinate from iminoaspartate
Step 1 of 1: quinolinate synthase (EC 2.5.1.72). Genes: nadA (FYJ60_11815, A0A7X2PAB6)
  iminosuccinate + dihydroxyacetone phosphate = quinolinate + phosphate + 2 H2O + H(+) [RHEA:25888]

Sub-pathway: nicotinate D-ribonucleotide from quinolinate
Step 1 of 1: nicotinate-nucleotide diphosphorylase (carboxylating) (EC 2.4.2.19). Genes: nadC (FYJ60_11805, A0A7X2PA13)
  nicotinate beta-D-ribonucleotide + CO2 + diphosphate = quinolinate + 5-phospho-alpha-D-ribose 1-diphosphate + 2 H(+) [RHEA:12733]

Sub-pathway: deamido-NAD(+) from nicotinate D-ribonucleotide
Step 1 of 1: nicotinate-nucleotide adenylyltransferase (EC 2.7.7.18). Genes: nadD (FYJ60_00465, A0A7X2P663)
  nicotinate beta-D-ribonucleotide + ATP + H(+) = deamido-NAD(+) + diphosphate [RHEA:22860]

Sub-pathway: NAD(+) from deamido-NAD(+) (L-Gln route)
Step 1 of 1: NAD(+) synthase (glutamine-hydrolyzing) (EC 6.3.5.1). Genes: nadE (FYJ60_06135, A0A7X2TN63)
  deamido-NAD(+) + L-glutamine + ATP + H2O = L-glutamate + AMP + diphosphate + NAD(+) + H(+) [RHEA:24384]

Pathway: NAD(+) biosynthesis (cofactor biosynthesis) in Bilifractor porci.
